Protein glycosylation in Coleophoma crateriformis

Class: Protein modification. Proteins placed by automatic annotation (unreviewed entries).

Member: UDP-N-acetylglucosamine--dolichyl-phosphate N-acetylglucosaminephosphotransferase (EC 2.7.8.15). Genes: BP5796_01502 (A0A3D8T290)
  a di-trans,poly-cis-dolichyl phosphate + UDP-N-acetyl-alpha-D-glucosamine = an N-acetyl-alpha-D-glucosaminyl-diphospho-di-trans,poly-cis-dolichol + UMP [RHEA:13289]
Member: dolichyldiphosphatase (EC 3.6.1.43). Genes: BP5796_00016 (A0A3D8T6S5)
  a di-trans,poly-cis-dolichyl diphosphate + H2O = a di-trans,poly-cis-dolichyl phosphate + phosphate + H(+) [RHEA:14385]
Member: dolichyl-phosphate-mannose--protein mannosyltransferase (EC 2.4.1.109). Genes: BP5796_04691 (A0A3D8SAA3)
  a di-trans,poly-cis-dolichyl beta-D-mannosyl phosphate + L-seryl-[protein] = 3-O-(alpha-D-mannosyl)-L-seryl-[protein] + a di-trans,poly-cis-dolichyl phosphate + H(+) [RHEA:17377]
  a di-trans,poly-cis-dolichyl beta-D-mannosyl phosphate + L-threonyl-[protein] = 3-O-(alpha-D-mannosyl)-L-threonyl-[protein] + a di-trans,poly-cis-dolichyl phosphate + H(+) [RHEA:53396]
Member: dolichyl-phosphate beta-D-mannosyltransferase (EC 2.4.1.83). Genes: BP5796_00166 (A0A3D8T767)
  a di-trans,poly-cis-dolichyl phosphate + GDP-alpha-D-mannose = a di-trans,poly-cis-dolichyl beta-D-mannosyl phosphate + GDP [RHEA:21184]
Member: dolichyl-diphosphooligosaccharide--protein glycotransferase (EC 2.4.99.18). Genes: BP5796_11781 (A0A3D8QEC1)
  a di-trans,poly-cis-dolichyl diphosphooligosaccharide + L-asparaginyl-[protein] = N(4)-(oligosaccharide-(1->4)-N-acetyl-beta-D-glucosaminyl-(1->4)-N-acetyl-beta-D-glucosaminyl)-L-asparaginyl-[protein] + a di-trans,poly-cis-dolichyl diphosphate + H(+) [RHEA:22980]
Member: GDP-Man:Man2GlcNAc2-PP-dolichol alpha-1,6-mannosyltransferase (EC 2.4.1.257); GDP-Man:Man1GlcNAc2-PP-dolichol alpha-1,3-mannosyltransferase (EC 2.4.1.132). Genes: BP5796_08140 (A0A3D8RDT7)
  an alpha-D-Man-(1->3)-beta-D-Man-(1->4)-beta-D-GlcNAc-(1->4)-alpha-D-GlcNAc-diphospho-di-trans,poly-cis-dolichol + GDP-alpha-D-mannose = an alpha-D-Man-(1->3)-[alpha-D-Man-(1->6)]-beta-D-Man-(1->4)-beta-D-GlcNAc-(1->4)-alpha-D-GlcNAc-diphospho-di-trans,poly-cis-dolichol + GDP + H(+) [RHEA:29519]
  a beta-D-Man-(1->4)-beta-D-GlcNAc-(1->4)-alpha-D-GlcNAc-diphospho-di-trans,poly-cis-dolichol + GDP-alpha-D-mannose = an alpha-D-Man-(1->3)-beta-D-Man-(1->4)-beta-D-GlcNAc-(1->4)-alpha-D-GlcNAc-diphospho-di-trans,poly-cis-dolichol + GDP + H(+) [RHEA:29515]
Member: GDP-Man:Man3GlcNAc2-PP-dolichol alpha-1,2-mannosyltransferase (EC 2.4.1.131). Genes: BP5796_02783 (A0A3D8T0T6)
  an alpha-D-Man-(1->3)-[alpha-D-Man-(1->6)]-beta-D-Man-(1->4)-beta-D-GlcNAc-(1->4)-alpha-D-GlcNAc-diphospho-di-trans,poly-cis-dolichol + 2 GDP-alpha-D-mannose = an alpha-D-Man-(1->2)-alpha-D-Man-(1->2)-alpha-D-Man-(1->3)-[alpha-D-Man-(1->6)]-beta-D-Man-(1->4)-beta-D-GlcNAc-(1->4)-alpha-D-GlcNAc-diphospho-di-trans,poly-cis-dolichol + 2 GDP + 2 H(+) [RHEA:29523]
Member: dolichyl-P-Man:Man5GlcNAc2-PP-dolichol alpha-1,3-mannosyltransferase (EC 2.4.1.258). Genes: BP5796_05423 (A0A3D8S375)
  an alpha-D-Man-(1->2)-alpha-D-Man-(1->2)-alpha-D-Man-(1->3)-[alpha-D-Man-(1->6)]-beta-D-Man-(1->4)-beta-D-GlcNAc-(1->4)-alpha-D-GlcNAc-diphospho-di-trans,poly-cis-dolichol + a di-trans,poly-cis-dolichyl beta-D-mannosyl phosphate = an alpha-D-Man-(1->2)-alpha-D-Man-(1->2)-alpha-D-Man-(1->3)-[alpha-D-Man-(1->3)-alpha-D-Man-(1->6)]-beta-D-Man-(1->4)-beta-D-GlcNAc-(1->4)-alpha-D-GlcNAc-diphospho-di-trans,poly-cis-dolichol + a di-trans,poly-cis-dolichyl phosphate + H(+) [RHEA:29527]
Member: dolichyl-P-Man:Man7GlcNAc2-PP-dolichol alpha-1,6-mannosyltransferase (EC 2.4.1.260). Genes: BP5796_05925 (A0A3D8RVJ1)
  an alpha-D-Man-(1->2)-alpha-D-Man-(1->2)-alpha-D-Man-(1->3)-[alpha-D-Man-(1->2)-alpha-D-Man-(1->3)-alpha-D-Man-(1->6)]-beta-D-Man-(1->4)-beta-D-GlcNAc-(1->4)-alpha-D-GlcNAc-diphospho-di-trans,poly-cis-dolichol + a di-trans,poly-cis-dolichyl beta-D-mannosyl phosphate = an alpha-D-Man-(1->2)-alpha-D-Man-(1->2)-alpha-D-Man-(1->3)-[alpha-D-Man-(1->2)-alpha-D-Man-(1->3)-[alpha-D-Man-(1->6)]-alpha-D-Man-(1->6)]-beta-D-Man-(1->4)-beta-D-GlcNAc-(1->4)-alpha-D-GlcNAc-diphospho-di-trans,poly-cis-dolichol + a di-trans,poly-cis-dolichyl phosphate + H(+) [RHEA:29535]
Member: dolichyl-P-Glc:Glc2Man9GlcNAc2-PP-dolichol alpha-1,2-glucosyltransferase (EC 2.4.1.256). Genes: BP5796_02133 (A0A3D8SYX4)
  an alpha-D-Glc-(1->3)-alpha-D-Glc-(1->3)-alpha-D-Man-(1->2)-alpha-D-Man-(1->2)-alpha-D-Man-(1->3)-[alpha-D-Man-(1->2)-alpha-D-Man-(1->3)-[alpha-D-Man-(1->2)-alpha-D-Man-(1->6)]-alpha-D-Man-(1->6)]-beta-D-Man-(1->4)-beta-D-GlcNAc-(1->4)-alpha-D-GlcNAc-diphospho-di-trans,poly-cis-dolichol + a di-trans,poly-cis-dolichyl beta-D-glucosyl phosphate = a alpha-D-Glc-(1->2)-alpha-D-Glc-(1->3)-alpha-D-Glc-(1->3)-alpha-D-Man-(1->2)-alpha-D-Man-(1->2)-alpha-D-Man-(1->3)-[alpha-D-Man-(1->2)-alpha-D-Man-(1->3)-[alpha-D-Man-(1->2)-alpha-D-Man-(1->6)]-alpha-D-Man-(1->6)]-beta-D-Man-(1->4)-beta-D-GlcNAc-(1->4)-alpha-D-GlcNAc-diphospho-di-trans,poly-cis-dolichol + a di-trans,poly-cis-dolichyl phosphate + H(+) [RHEA:29543]
Member: dolichyl-P-Glc:Glc1Man9GlcNAc2-PP-dolichol alpha-1,3-glucosyltransferase (EC 2.4.1.265). Genes: BP5796_09936 (A0A3D8QUS2)
  an alpha-D-Glc-(1->3)-alpha-D-Man-(1->2)-alpha-D-Man-(1->2)-alpha-D-Man-(1->3)-[alpha-D-Man-(1->2)-alpha-D-Man-(1->3)-[alpha-D-Man-(1->2)-alpha-D-Man-(1->6)]-alpha-D-Man-(1->6)]-beta-D-Man-(1->4)-beta-D-GlcNAc-(1->4)-alpha-D-GlcNAc-diphospho-di-trans,poly-cis-dolichol + a di-trans,poly-cis-dolichyl beta-D-glucosyl phosphate = an alpha-D-Glc-(1->3)-alpha-D-Glc-(1->3)-alpha-D-Man-(1->2)-alpha-D-Man-(1->2)-alpha-D-Man-(1->3)-[alpha-D-Man-(1->2)-alpha-D-Man-(1->3)-[alpha-D-Man-(1->2)-alpha-D-Man-(1->6)]-alpha-D-Man-(1->6)]-beta-D-Man-(1->4)-beta-D-GlcNAc-(1->4)-alpha-D-GlcNAc-diphospho-di-trans,poly-cis-dolichol + a di-trans,poly-cis-dolichyl phosphate + H(+) [RHEA:31307]
Member: ditrans,polycis-polyprenyl diphosphate synthase [(2E,6E)-farnesyl diphosphate specific] (EC 2.5.1.87). Genes: BP5796_11764 (A0A3D8QET3)
  n isopentenyl diphosphate + (2E,6E)-farnesyl diphosphate = a di-trans,poly-cis-polyprenyl diphosphate + n diphosphate [RHEA:53008]
Member: dolichyl-phosphate-mannose--protein mannosyltransferase (EC 2.4.1.109). Genes: BP5796_10380 (A0A3D8QQC1), BP5796_06347 (A0A3D8RWV0)
  a di-trans,poly-cis-dolichyl beta-D-mannosyl phosphate + L-threonyl-[protein] = 3-O-(alpha-D-mannosyl)-L-threonyl-[protein] + a di-trans,poly-cis-dolichyl phosphate + H(+) [RHEA:53396]
  a di-trans,poly-cis-dolichyl beta-D-mannosyl phosphate + L-seryl-[protein] = 3-O-(alpha-D-mannosyl)-L-seryl-[protein] + a di-trans,poly-cis-dolichyl phosphate + H(+) [RHEA:17377]
Member: mannosyl-oligosaccharide 1,2-alpha-mannosidase (EC 3.2.1.113). Genes: BP5796_10449 (A0A3D8QQ93)
  N(4)-(alpha-D-Man-(1->2)-alpha-D-Man-(1->2)-alpha-D-Man-(1->3)-[alpha-D-Man-(1->2)-alpha-D-Man-(1->3)-[alpha-D-Man-(1->2)-alpha-D-Man-(1->6)]-alpha-D-Man-(1->6)]-beta-D-Man-(1->4)-beta-D-GlcNAc-(1->4)-beta-D-GlcNAc)-L-asparaginyl-[protein] (N-glucan mannose isomer 9A1,2,3B1,2,3) + 4 H2O = N(4)-(alpha-D-Man-(1->3)-[alpha-D-Man-(1->3)-[alpha-D-Man-(1->6)]-alpha-D-Man-(1->6)]-beta-D-Man-(1->4)-beta-D-GlcNAc-(1->4)-beta-D-GlcNAc)-L-asparaginyl-[protein] (N-glucan mannose isomer 5A1,2) + 4 beta-D-mannose [RHEA:56008]
  N(4)-(alpha-D-Man-(1->2)-alpha-D-Man-(1->2)-alpha-D-Man-(1->3)-[alpha-D-Man-(1->3)-[alpha-D-Man-(1->2)-alpha-D-Man-(1->6)]-alpha-D-Man-(1->6)]-beta-D-Man-(1->4)-beta-D-GlcNAc-(1->4)-beta-D-GlcNAc)-L-asparaginyl-[protein] (N-glucan mannose isomer 8A1,2,3B1,3) + 3 H2O = N(4)-(alpha-D-Man-(1->3)-[alpha-D-Man-(1->3)-[alpha-D-Man-(1->6)]-alpha-D-Man-(1->6)]-beta-D-Man-(1->4)-beta-D-GlcNAc-(1->4)-beta-D-GlcNAc)-L-asparaginyl-[protein] (N-glucan mannose isomer 5A1,2) + 3 beta-D-mannose [RHEA:56028]
Member: mannosyl-oligosaccharide 1,2-alpha-mannosidase (EC 3.2.1.113). Genes: BP5796_07851 (A0A3D8RCN7)
  N(4)-(alpha-D-Man-(1->2)-alpha-D-Man-(1->2)-alpha-D-Man-(1->3)-[alpha-D-Man-(1->3)-[alpha-D-Man-(1->2)-alpha-D-Man-(1->6)]-alpha-D-Man-(1->6)]-beta-D-Man-(1->4)-beta-D-GlcNAc-(1->4)-beta-D-GlcNAc)-L-asparaginyl-[protein] (N-glucan mannose isomer 8A1,2,3B1,3) + 3 H2O = N(4)-(alpha-D-Man-(1->3)-[alpha-D-Man-(1->3)-[alpha-D-Man-(1->6)]-alpha-D-Man-(1->6)]-beta-D-Man-(1->4)-beta-D-GlcNAc-(1->4)-beta-D-GlcNAc)-L-asparaginyl-[protein] (N-glucan mannose isomer 5A1,2) + 3 beta-D-mannose [RHEA:56028]
  N(4)-(alpha-D-Man-(1->2)-alpha-D-Man-(1->2)-alpha-D-Man-(1->3)-[alpha-D-Man-(1->2)-alpha-D-Man-(1->3)-[alpha-D-Man-(1->2)-alpha-D-Man-(1->6)]-alpha-D-Man-(1->6)]-beta-D-Man-(1->4)-beta-D-GlcNAc-(1->4)-beta-D-GlcNAc)-L-asparaginyl-[protein] (N-glucan mannose isomer 9A1,2,3B1,2,3) + 4 H2O = N(4)-(alpha-D-Man-(1->3)-[alpha-D-Man-(1->3)-[alpha-D-Man-(1->6)]-alpha-D-Man-(1->6)]-beta-D-Man-(1->4)-beta-D-GlcNAc-(1->4)-beta-D-GlcNAc)-L-asparaginyl-[protein] (N-glucan mannose isomer 5A1,2) + 4 beta-D-mannose [RHEA:56008]
Other members. Genes: BP5796_13180 (A0A3D8Q3F9), BP5796_10486 (A0A3D8QR62), BP5796_10234 (A0A3D8QUU8), BP5796_09448 (A0A3D8QY39), BP5796_07807 (A0A3D8RCJ3), BP5796_07180 (A0A3D8RII0), BP5796_07464 (A0A3D8RJ05), BP5796_06815 (A0A3D8RQ35), BP5796_05817 (A0A3D8RVE0), BP5796_05802 (A0A3D8RVI0), BP5796_05963 (A0A3D8RWC7), BP5796_05572 (A0A3D8S479), BP5796_04875 (A0A3D8SBA6), BP5796_03106 (A0A3D8SMB3), BP5796_01318 (A0A3D8T051)
